A KEGG organism pathway
Organism: Atta cephalotes (leaf cutting ant) (Eukaryotes > Animals > Insects > Hymenoptera)
Genes are placed on KEGG's reference pathway by orthology. The organism may not use every step.

## Reactions
- Phenylpyruvate <=> L-Phenylalanine. L-Phenylalanine + 2-Oxoglutarate <=> Phenylpyruvate + L-Glutamate (R00694, EC 2.6.1.1, 2.6.1.5). Catalysed by tyrosine aminotransferase: Tat (105623421); aspartate aminotransferase, cytoplasmic: Got1 (105624361); aspartate aminotransferase, mitochondrial: Got2 (105624635).
- Phenylpyruvate => 2-Hydroxyphenylacetate. Phenylpyruvate + Oxygen <=> 2-Hydroxyphenylacetate + CO2 (R01372, EC 1.13.11.27). Catalysed by 4-hydroxyphenylpyruvate dioxygenase: Hpd (105619292).
- L-Phenylalanine => Phenethylamine. L-Phenylalanine <=> Phenethylamine + CO2 (R00699, EC 4.1.1.28). Catalysed by aromatic-L-amino-acid/L-tryptophan decarboxylase: Ddc (105623398), 105623405.
- L-Phenylalanine => L-Tyrosine. Tetrahydrobiopterin + L-Phenylalanine + Oxygen <=> Dihydrobiopterin + L-Tyrosine + H2O (R01795, EC 1.14.16.1). Catalysed by phenylalanine-4-hydroxylase: Hn (105627268).

The pathway described above: Phenylalanine metabolism - Atta cephalotes (leaf cutting ant)
KEGG pathway acep00360
Class: Metabolism > Amino acid metabolism
